Organism: Metapseudomonas resinovorans NBRC 106553. Proteins placed by automatic annotation (unreviewed entries).

Member: glycine hydroxymethyltransferase (EC 2.1.2.1). Genes: glyA (PCA10_09050, S6ACP9), glyA (PCA10_04430, S6AEY2), glyA (PCA10_43460, S6AV53)
  (6R)-5,10-methylene-5,6,7,8-tetrahydrofolate + glycine + H2O = (6S)-5,6,7,8-tetrahydrofolate + L-serine [RHEA:15481]
Member: methylenetetrahydrofolate reductase (NADH) (EC 1.5.1.54); methylenetetrahydrofolate reductase [NAD(P)H] (EC 1.5.1.20). Genes: metF (PCA10_03640, S6AQJ8)
  (6S)-5-methyl-5,6,7,8-tetrahydrofolate + NAD(+) = (6R)-5,10-methylene-5,6,7,8-tetrahydrofolate + NADH + H(+) [RHEA:19821]
Member: methenyltetrahydrofolate cyclohydrolase (EC 3.5.4.9); methylenetetrahydrofolate dehydrogenase (NADP(+)) (EC 1.5.1.5). Genes: folD (PCA10_14250, S6ADC7), folD (PCA10_14400, S6ADD2), folD (PCA10_36880, S6AL34)
  (6R)-5,10-methenyltetrahydrofolate + H2O = (6R)-10-formyltetrahydrofolate + H(+) [RHEA:23700]
  (6R)-5,10-methylene-5,6,7,8-tetrahydrofolate + NADP(+) = (6R)-5,10-methenyltetrahydrofolate + NADPH [RHEA:22812]

Pathway: tetrahydrofolate interconversion (one-carbon metabolism) in Metapseudomonas resinovorans NBRC 106553.
